Polypeptide chain elongation in Sinorhizobium sojae CCBAU 05684

Class: Protein biosynthesis. Proteins placed by automatic annotation (unreviewed entries).

Other members. Genes: efp (SJ05684_c36160, A0A249PI92)
